Pathway: Virion - Rotavirus - Gavia stellata (red-throated loon)
KEGG pathway gste03271
Organism: Gavia stellata (red-throated loon) (Eukaryotes > Animals > Birds > other Neoaves)
Projected from a reference pathway through KEGG orthologs, so not all of it need apply to this organism.
Only part of this genome's gene assignments is listed here.
Class: Genetic Information Processing > Information processing in viruses

[Genes]
  ITGB1 (104258674): integrin beta-1 [K05719]
  ITGA2 (104262900): integrin alpha-2 [K06481]
